Alpha-ribazole biosynthesis in Massilia oculi

Class: Nucleoside biosynthesis. Proteins placed by automatic annotation (unreviewed entries).

Sub-pathway: alpha-ribazole from 5,6-dimethylbenzimidazole
Step 1 of 2: nicotinate-nucleotide--dimethylbenzimidazole phosphoribosyltransferase (EC 2.4.2.21). Genes: cobT (DIR46_10295, A0A2S2DHF0)
  5,6-dimethylbenzimidazole + nicotinate beta-D-ribonucleotide = alpha-ribazole 5'-phosphate + nicotinate + H(+) [RHEA:11196]
